Purine nucleoside salvage in Porphyromonas levii

Class: Purine metabolism. Proteins placed by automatic annotation (unreviewed entries).

Other members. Genes: E4P47_04135 (A0A4Y8WRL8)
